MapMan bin: External stimuli response > temperature > heat response > cytosolic chaperone (Hsp101)
Species: Oryza brachyantha
Database: MapMan bin assignment (PLAZA 5.0)
Identifier: 26.4.2.3
Parent bin: External stimuli response > temperature > heat response

Genes assigned to this bin (1):
- LOC102708800 (chaperone protein ClpB1)
